A KEGG organism pathway
Organism: Minisyncoccus archaeiphilus (Prokaryotes > Bacteria > Bacteria incertae sedis > Minisyncoccus)
Derived from the reference map by orthology, which does not show that the pathway is active here.
Only part of this genome's gene assignments is listed here.

Reaction sequence 1 (genes listed for only part of it):
(1) D-Fructose 6-phosphate => D-Glucosamine 6-phosphate. L-Glutamine + D-Fructose 6-phosphate <=> L-Glutamate + D-Glucosamine 6-phosphate (R00768, EC 2.6.1.16). Catalysed by glutamine---fructose-6-phosphate transaminase (isomerizing): glmS (MNSC_03610).
(2) D-Glucosamine 6-phosphate <=> alpha-D-Glucosamine 1-phosphate. Reaction R02060.
(3) alpha-D-Glucosamine 1-phosphate => N-Acetyl-alpha-D-glucosamine 1-phosphate. Acetyl-CoA + alpha-D-Glucosamine 1-phosphate <=> CoA + N-Acetyl-alpha-D-glucosamine 1-phosphate (R05332, EC 2.3.1.157). Catalysed by UDP-N-acetylglucosamine diphosphorylase / glucose-1-phosphate thymidylyltransferase / UDP-N-acetylgalactosamine diphosphorylase / glucosamine-1-phosphate N-acetyltransferase / galactosamine-1-phosphate N-acetyltransferase: MNSC_10410.
(4) N-Acetyl-alpha-D-glucosamine 1-phosphate => UDP-N-acetyl-alpha-D-glucosamine. UTP + N-Acetyl-alpha-D-glucosamine 1-phosphate <=> Diphosphate + UDP-N-acetyl-alpha-D-glucosamine (R00416, EC 2.7.7.23). Catalysed by UDP-N-acetylglucosamine diphosphorylase / glucose-1-phosphate thymidylyltransferase / UDP-N-acetylgalactosamine diphosphorylase / glucosamine-1-phosphate N-acetyltransferase / galactosamine-1-phosphate N-acetyltransferase: MNSC_10410.
(5) UDP-N-acetyl-alpha-D-glucosamine => UDP-N-acetyl-3-(1-carboxyvinyl)-D-glucosamine. Phosphoenolpyruvate + UDP-N-acetyl-alpha-D-glucosamine <=> UDP-N-acetyl-3-(1-carboxyvinyl)-D-glucosamine + Orthophosphate (R00660, EC 2.5.1.7). Catalysed by UDP-N-acetylglucosamine 1-carboxyvinyltransferase: murA (MNSC_09290).
(6) UDP-N-acetyl-3-(1-carboxyvinyl)-D-glucosamine => UDP-N-acetylmuramate. UDP-N-acetylmuramate + NAD+ <=> UDP-N-acetyl-3-(1-carboxyvinyl)-D-glucosamine + NADH + H+ (R03191, EC 1.3.1.98). Catalysed by UDP-N-acetylmuramate dehydrogenase: murB (MNSC_12520). Alternatively: UDP-N-acetylmuramate + NADP+ <=> UDP-N-acetyl-3-(1-carboxyvinyl)-D-glucosamine + NADPH + H+ (R03192, EC 1.3.1.98). Catalysed by UDP-N-acetylmuramate dehydrogenase: murB.

Reaction sequence 2 (genes listed for only part of it):
(1) D-Fructose 6-phosphate => D-Glucosamine 6-phosphate. Reaction R00768 (glmS), as in step 1 of reaction sequence 1.
(2) D-Glucosamine 6-phosphate <=> D-Galactosamine 6-phosphate. Reaction R12220.
(3) D-Galactosamine 6-phosphate <=> alpha-D-Galactosamine 1-phosphate. Reaction R12221.
(4) alpha-D-Galactosamine 1-phosphate => N-Acetyl-alpha-D-galactosamine 1-phosphate. Acetyl-CoA + alpha-D-Galactosamine 1-phosphate <=> CoA + N-Acetyl-alpha-D-galactosamine 1-phosphate (R12242, EC 2.3.1.276). Catalysed by UDP-N-acetylglucosamine diphosphorylase / glucose-1-phosphate thymidylyltransferase / UDP-N-acetylgalactosamine diphosphorylase / glucosamine-1-phosphate N-acetyltransferase / galactosamine-1-phosphate N-acetyltransferase: MNSC_10410.
(5) N-Acetyl-alpha-D-galactosamine 1-phosphate <=> UDP-N-acetyl-D-galactosamine. UTP + N-Acetyl-alpha-D-galactosamine 1-phosphate <=> Diphosphate + UDP-N-acetyl-D-galactosamine (R10183, EC 2.7.7.83). Catalysed by UDP-N-acetylglucosamine diphosphorylase / glucose-1-phosphate thymidylyltransferase / UDP-N-acetylgalactosamine diphosphorylase / glucosamine-1-phosphate N-acetyltransferase / galactosamine-1-phosphate N-acetyltransferase: MNSC_10410.

Reaction sequence 3 (genes listed for only part of it):
(1) UDP-glucose => UDP-glucuronate. UDP-glucose + H2O + 2 NAD+ <=> UDP-glucuronate + 2 NADH + 2 H+ (R00286, EC 1.1.1.22). Catalysed by UDPglucose 6-dehydrogenase: MNSC_08350.
(2) UDP-glucuronate => UDP-D-xylose. UDP-glucuronate <=> UDP-D-xylose + CO2 (R01384, EC 4.1.1.35). Catalysed by UDP-glucuronate decarboxylase: MNSC_08360.
(3) UDP-D-xylose <=> UDP-L-arabinose. Reaction R01473.

Reaction sequence 4 (genes listed for only part of it):
(1) D-Fructose 6-phosphate <=> D-Mannose 6-phosphate. D-Mannose 6-phosphate <=> D-Fructose 6-phosphate (R00772, EC 5.3.1.8). Catalysed by mannose-6-phosphate isomerase: MNSC_06060.
(2) D-Mannose 6-phosphate <=> D-Mannose 1-phosphate (R01818, EC 5.4.2.8). Catalysed by phosphomannomutase: MNSC_10750.
(3) D-Mannose 1-phosphate <=> GDP-mannose. Reaction R00885.

Further reactions:
  D-Glucose 1-phosphate <=> UDP-glucose. UTP + D-Glucose 1-phosphate <=> Diphosphate + UDP-glucose (R00289, EC 2.7.7.9). Catalysed by UTP--glucose-1-phosphate uridylyltransferase: galU (MNSC_12470).
  alpha-D-Galactose 1-phosphate <=> UDP-alpha-D-galactose. UDP-glucose + alpha-D-Galactose 1-phosphate <=> D-Glucose 1-phosphate + UDP-alpha-D-galactose (R00955, EC 2.7.7.12). Catalysed by UDPglucose--hexose-1-phosphate uridylyltransferase: galT (MNSC_06210).
  Chitobiose => N-Acetyl-D-glucosamine. Chitobiose + H2O <=> 2 N-Acetyl-D-glucosamine (R00022, EC 3.2.1.52). Catalysed by beta-N-acetylhexosaminidase: nagZ (MNSC_06160), MNSC_11000.
  alpha-D-Glucose 6-phosphate <=> beta-D-Fructose 6-phosphate (R02740, EC 5.3.1.9). Catalysed by glucose-6-phosphate isomerase, archaeal: MNSC_10720.
  alpha-D-Glucose 6-phosphate <=> D-Fructose 6-phosphate (R13199, EC 5.3.1.9). Catalysed by glucose-6-phosphate isomerase, archaeal: MNSC_10720.
  D-Glucose 1-phosphate => dTDP-glucose. dTTP + D-Glucose 1-phosphate <=> Diphosphate + dTDP-glucose (R02328, EC 2.7.7.24). Catalysed by UDP-N-acetylglucosamine diphosphorylase / glucose-1-phosphate thymidylyltransferase / UDP-N-acetylgalactosamine diphosphorylase / glucosamine-1-phosphate N-acetyltransferase / galactosamine-1-phosphate N-acetyltransferase: MNSC_10410.

Name of this pathway: Amino sugar and nucleotide sugar metabolism - Minisyncoccus archaeiphilus
KEGG pathway marw00520
Class: Metabolism > Glycan biosynthesis and metabolism
